# RNA processing > RNA splicing > U6-associated LSm accessory ribonucleoprotein complex > LSm8 component

Organism: Galdieria sulphuraria
Source: MapMan bin assignment (Mercator4 X4, Ensembl Plants 39)

Genes assigned to this bin (1):
- Gasu_07120 (U6 snRNA-associated Sm-like protein LSm8)

Identifier: 16.4.3.8
Parent bin: RNA processing > RNA splicing > U6-associated LSm accessory ribonucleoprotein complex
